Pathway: Notch signaling pathway - Nanorana parkeri (Xizang Plateau frog)
KEGG pathway npr04330
Organism: Nanorana parkeri (Xizang Plateau frog) (Eukaryotes > Animals > Amphibians > Anura)
The steps and any description are KEGG's general ones. This genome's genes are matched to them by orthology.
Class: Environmental Information Processing > Signal transduction

The Notch signaling pathway is an evolutionarily conserved, intercellular signaling mechanism essential for proper embryonic development in all metazoan organisms in the Animal kingdom. The Notch proteins (Notch1-Notch4 in vertebrates) are single-pass receptors that are activated by the Delta (or Delta-like) and Jagged/Serrate families of membrane-bound ligands. They are transported to the plasma membrane as cleaved, but otherwise intact polypeptides. Interaction with ligand leads to two additional proteolytic cleavages that liberate the Notch intracellular domain (NICD) from the plasma membrane. The NICD translocates to the nucleus, where it forms a complex with the DNA binding protein CSL, displacing a histone deacetylase (HDAc)-co-repressor (CoR) complex from CSL. Components of an activation complex, such as MAML1 and histone acetyltransferases (HATs), are recruited to the NICD-CSL complex, leading to the transcriptional activation of Notch target genes.

Interactions and regulation (reference wiring, genes placed by orthology)
  LFNG/RFNG activates and inhibits NOTCH1/108786516 [NOTCH1]/108797015 [NOTCH3].
  NOTCH1/108786516 [NOTCH1]/108797015 [NOTCH3] activates DTX2 group (DTX2, DTX1, DTX3, 108797971 [DTX], 108798593 [DTX]).
  NOTCH1/108786516 [NOTCH1]/108797015 [NOTCH3] is linked to RBPJ via Notch intracellular domain.
  RBPJ induces expression of 108785095 [HES1] group (108785095 [HES1], 108795695 [HES1], 108795915 [HES1], 108783728 [HES5], 108783990 [HES5], 108783999 [HES5], 108784009 [HES5], 108794134 [HES5], 108794136 [HES5], 108804765 [HES5], 108804772 [HES5]), HEY1/HEY2 and NRARP.
  DLL4/DLL1/DLL3 activates NOTCH1/108786516 [NOTCH1]/108797015 [NOTCH3].
  JAG1/JAG2 activates and inhibits NOTCH1/108786516 [NOTCH1]/108797015 [NOTCH3].
  ADAM17 activates NOTCH1/108786516 [NOTCH1]/108797015 [NOTCH3].
  NUMBL/NUMB inhibits NOTCH1/108786516 [NOTCH1]/108797015 [NOTCH3].
  ITCH inhibits NOTCH1/108786516 [NOTCH1]/108797015 [NOTCH3] by ubiquitination.
  The complex of APH1A + PSEN1/108789850 [PSEN2] + PSENEN + NCSTN activates NOTCH1/108786516 [NOTCH1]/108797015 [NOTCH3].
  The complex of CREBBP group (CREBBP, EP300, KAT2A, KAT2B) + MAML2/MAML1/MAML3 activates RBPJ.
  DVL1/DVL2/DVL3 inhibits NOTCH1/108786516 [NOTCH1]/108797015 [NOTCH3].
  SPEN inhibits RBPJ.
  The complex of HDAC2/HDAC1 + CTBP2/CTBP1/108798112 [CTBP] inhibits RBPJ.
  108785095 [HES1]/108795695 [HES1]/108795915 [HES1] inhibits RBPJ.
  The complex of HDAC2/HDAC1 + 108791252 [GRO]/108794289 [GRO]/108799202 [GRO] inhibits RBPJ.
  The complex of HDAC2/HDAC1 + CIRSR + NCOR2 inhibits RBPJ.
  NRARP inhibits RBPJ.
  ATXN1/ATXN1L inhibits RBPJ.

Genes
  DVL1 (108784332): segment polarity protein dishevelled homolog DVL-1 isoform X1 [K02353]
  DVL2 (108803700): segment polarity protein dishevelled homolog DVL-2 [K02353]
  DVL3 (108804693): segment polarity protein dishevelled homolog DVL-3 isoform X1 [K02353]
  108786516: Notch 1 [K02599]
  NOTCH1 (108790225): Notch 1 [K02599]
  CTBP2 (108784793): C-terminal-binding protein 2 isoform X1 [K04496; EC 1.1.1.428]
  CTBP1 (108785643): C-terminal-binding protein 1 isoform X1 [K04496; EC 1.1.1.428]
  108798112: C-terminal binding protein [K04496; EC 1.1.1.428]
  108791252: transducin-like enhancer protein 1 isoform X1 [K04497]
  108794289: transducin-like enhancer protein 1 [K04497]
  108799202: transducin-like enhancer protein 4 [K04497]
  CREBBP (108791110): CREB-binding protein [K04498; EC 2.3.1.48]
  EP300 (108793027): histone acetyltransferase p300 [K04498; EC 2.3.1.48]
  PSEN1 (108799871): presenilin-1 [K04505; EC 3.4.23.-]
  108789850: presenilin 2 [K04522; EC 3.4.23.-]
  ITCH (108786814): E3 ubiquitin-protein ligase Itchy homolog [K05632; EC 2.3.2.26]
  LFNG (108786198): fringe [K05948; EC 2.4.1.222]
  RFNG (108791320): fringe [K05948; EC 2.4.1.222]
  DLL4 (108794905): delta [K06051]
  DLL1 (108798958): delta [K06051]
  DLL3 (108804956): delta [K06051]
  JAG1 (108795498): jagged-1 [K06052]
  RBPJ (108791037): recombining binding protein suppressor of hairless [K06053]
  108785095: transcription factor HES-4-like [K06054]
  108795695: transcription factor HES-1-B-like [K06054]
  108795915: transcription factor HES-1-B-like [K06054]
  108783728: transcription factor HES-5-like [K06055]
  108783990: transcription factor HES-5-like [K06055]
  108783999: transcription factor HES-5-like [K06055]
  108784009: transcription factor HES-5-like [K06055]
  108794134: transcription factor HES-5-like [K06055]
  108794136: transcription factor HES-5-like [K06055]
  108804765: transcription factor HES-5-like [K06055]
  108804772: transcription factor HES-5-like [K06055]
  NUMBL (108791945): numb [K06057]
  NUMB (108799872): numb [K06057]
  DTX2 (108791271): probable E3 ubiquitin-protein ligase DTX2 [K06058; EC 2.3.2.27]
  DTX1 (108791302): E3 ubiquitin-protein ligase DTX1 [K06058; EC 2.3.2.27]
  DTX3 (108797807): probable E3 ubiquitin-protein ligase DTX3 [K06058; EC 2.3.2.27]
  108797971: E3 ubiquitin-protein ligase DTX4-like [K06058; EC 2.3.2.27]
  108798593: probable E3 ubiquitin-protein ligase DTX2 [K06058; EC 2.3.2.27]
  ADAM17 (108789869): disintegrin and metalloproteinase domain-containing protein 17 isoform X1 [K06059; EC 3.4.24.86]
  MAML2 (108784198): mastermind [K06061]
  MAML1 (108785374): mastermind [K06061]
  MAML3 (108789429): mastermind [K06061]
  KAT2A (108788931): histone acetyltransferase KAT2A [K06062; EC 2.3.1.48]
  KAT2B (108797631): histone acetyltransferase KAT2B isoform X1 [K06062; EC 2.3.1.48]
  NCOR2 (108787717): nuclear receptor co-repressor 2 [K06065]
  CIRSR (108800551): CBF1 interacting corepressor [K06066]
  HDAC2 (108789383): histone deacetylase 2 isoform X1 [K06067; EC 3.5.1.98]
  HDAC1 (108795331): histone deacetylase 1 [K06067; EC 3.5.1.98]
  PSENEN (108799781): presenilin enhancer 2 [K06170]
  NCSTN (108800956): nicastrin [K06171]
  APH1A (108794918): gamma-secretase subunit APH-1 [K06172]
  HEY1 (108787867): hairy/enhancer-of-split related with YRPW motif protein 1 isoform X1 [K09091]
  HEY2 (108792919): hairy/enhancer-of-split related with YRPW motif protein 2 [K09091]
  108797015: Notch 3 [K20995]
  JAG2 (108787110): jagged-2 [K21635]
  ATXN1 (108796376): ataxin-1 [K23616]
  ATXN1L (108798646): ataxin-1 [K23616]
  SPEN (108802490): Msx2-interacting protein [K25100]
  NRARP (108787271): Notch-regulated ankyrin repeat-containing protein [K26480]
